Organism: Lachnellula willkommii. Proteins placed by automatic annotation (unreviewed entries).

Sub-pathway: N-acetyl-alpha-D-glucosamine 1-phosphate from alpha-D-glucosamine 6-phosphate (route I)
Step 1 of 2: glucosamine-phosphate N-acetyltransferase (EC 2.3.1.4). Genes: gna1 (LAWI1_G005880, A0A559M058), GNA1_0 (LAWI1_G005337, A0A559M7N3), GNA1_1 (LAWI1_G004112, A0A559MB96)
  D-glucosamine 6-phosphate + acetyl-CoA = N-acetyl-D-glucosamine 6-phosphate + CoA + H(+) [RHEA:10292]
Step 2 of 2: phosphoacetylglucosamine mutase (EC 5.4.2.3). Genes: AGM1 (LAWI1_G005637, A0A559MAG3)
  N-acetyl-alpha-D-glucosamine 1-phosphate = N-acetyl-D-glucosamine 6-phosphate [RHEA:23804]

Sub-pathway: alpha-D-glucosamine 6-phosphate from D-fructose 6-phosphate
Step 1 of 1: glutamine--fructose-6-phosphate transaminase (isomerizing) (EC 2.6.1.16). Genes: GFA1 (LAWI1_G001448, A0A559MKI2)
  D-fructose 6-phosphate + L-glutamine = D-glucosamine 6-phosphate + L-glutamate [RHEA:13237]

Not placed at a step:
Other members. Genes: LAWI1_G008382 (A0A559LZP8)

Pathway: UDP-N-acetyl-alpha-D-glucosamine biosynthesis (nucleotide-sugar biosynthesis) in Lachnellula willkommii.
